Peptidoglycan recycling in Methylocystis parvus

Class: Cell wall biogenesis. Proteins placed by automatic annotation (unreviewed entries).

Member: anhydro-N-acetylmuramic acid kinase (EC 2.7.1.170). Genes: anmK (F7D14_15255, A0A6B8MAC7)
  1,6-anhydro-N-acetyl-beta-muramate + ATP + H2O = N-acetyl-D-muramate 6-phosphate + ADP + H(+) [RHEA:24952]
